Glycerophospholipid metabolism in Hwanghaeella grinnelliae

Class: Membrane lipid metabolism. Proteins placed by automatic annotation (unreviewed entries).

Member: glycerol-3-phosphate dehydrogenase [NAD(P)(+)] (EC 1.1.1.94); glycerol-3-phosphate dehydrogenase (NAD(+)) (EC 1.1.1.8). Genes: gpsA (EOI86_14485, A0A3S2VQ64), gpsA (EOI86_00050, A0A3S2VQB4)
  sn-glycerol 3-phosphate + NAD(+) = dihydroxyacetone phosphate + NADH + H(+) [RHEA:11092]
  sn-glycerol 3-phosphate + NADP(+) = dihydroxyacetone phosphate + NADPH + H(+) [RHEA:11096]
